Organism: Glacieibacterium frigidum. Proteins placed by automatic annotation (unreviewed entries).

Sub-pathway: adenosylcobalamin from cob(II)yrinate a,c-diamide
Step 2 of 7: corrinoid adenosyltransferase (EC 2.5.1.17). Genes: FMM06_13520 (A0A552U909)
  2 cob(II)alamin + reduced [electron-transfer flavoprotein] + 2 ATP = 2 adenosylcob(III)alamin + 2 triphosphate + oxidized [electron-transfer flavoprotein] + 3 H(+) [RHEA:28671]
  2 cob(II)yrinate a,c diamide + reduced [electron-transfer flavoprotein] + 2 ATP = 2 adenosylcob(III)yrinate a,c-diamide + 2 triphosphate + oxidized [electron-transfer flavoprotein] + 3 H(+) [RHEA:11528]

Pathway: adenosylcobalamin biosynthesis (cofactor biosynthesis) in Glacieibacterium frigidum.
